One subsystem of EMBL GEMs Sorangium cellulosum So ce56 So ce 56, a genome-scale metabolic model of Sorangium cellulosum So ce56 So ce 56: 4 reactions and 6 genes.
The model file names no subsystems; reactions are grouped by the subsystem or pathway that their identifiers have in BiGG, VMH, KEGG or MetaCyc, so a group may be only a fragment of its pathway.

1. Betaine-aldehyde dehydrogenase, EC 1.2.1.8
   Betaine aldehyde + H2O + NAD+ => Glycine betaine + 2 H+ + NADH  (cytosol)
   Genes: WP_012237638.1 or WP_012241797.1 or WP_044969168.1

2. L-cysteine, EC 4.2.1.22
   Hydrogen sulfide + L-Serine => L-Cysteine + H2O  (cytosol)
   Genes: WP_044967321.1

3. Glycine-cleavage complex, EC 1.4.4.2
   Glycine + H+ + Lipoylprotein => CO2 + S Aminomethyldihydrolipoylprotein  (cytosol)
   Genes: WP_012234647.1 and WP_012241772.1

4. Dihydrolipoamide dehydrogenase
   NAD+ + Dihydrolipoyl carrier protein LarG => H+ + NADH + Lipoyl carrier protein LarG  (cytosol)

Genes: WP_012237638.1, WP_012241797.1, WP_044969168.1, WP_044967321.1, WP_012234647.1, WP_012241772.1

Subsystem: Glycine, serine and threonine metabolism